Pathway: Glycolysis / Gluconeogenesis - Saccoglossus kowalevskii (acorn worm)
KEGG pathway sko00010
Organism: Saccoglossus kowalevskii (acorn worm) (Eukaryotes > Animals > other Deuterostomes > Hemichordates)
Projected from a reference pathway through KEGG orthologs, so not all of it need apply to this organism.
Class: Metabolism > Carbohydrate metabolism

[Glycolysis (Embden-Meyerhof pathway), glucose => pyruvate (module M00001, complete in this genome)]
1) alpha-D-Glucose => alpha-D-Glucose 6-phosphate. ATP + alpha-D-Glucose <=> ADP + alpha-D-Glucose 6-phosphate (R01786, EC 2.7.1.1). Catalysed by hexokinase: 100367443, 100376318, 102807062. Alternatively: alpha-D-Glucose + ADP <=> alpha-D-Glucose 6-phosphate + AMP (R09085, EC 2.7.1.147). Catalysed by ADP-dependent glucokinase: 100369409, 100378667.
2) alpha-D-Glucose 6-phosphate <=> D-Fructose 6-phosphate (R13199, EC 5.3.1.9). Catalysed by glucose-6-phosphate isomerase: 100366799.
3) D-Fructose 6-phosphate => D-Fructose 1,6-bisphosphate. ATP + D-Fructose 6-phosphate <=> ADP + D-Fructose 1,6-bisphosphate (R00756, EC 2.7.1.11). Catalysed by 6-phosphofructokinase 1: 100375042.
4) D-Fructose 1,6-bisphosphate <=> Glycerone phosphate + D-Glyceraldehyde 3-phosphate (R01068, EC 4.1.2.13). Catalysed by fructose-bisphosphate aldolase, class I: 100303507.
5) Glycerone phosphate <=> D-Glyceraldehyde 3-phosphate. D-Glyceraldehyde 3-phosphate <=> Glycerone phosphate (R01015, EC 5.3.1.1). Catalysed by triosephosphate isomerase (TIM): tpi1 (100303510).
6) D-Glyceraldehyde 3-phosphate <=> 3-Phospho-D-glyceroyl phosphate. D-Glyceraldehyde 3-phosphate + Orthophosphate + NAD+ <=> 3-Phospho-D-glyceroyl phosphate + NADH + H+ (R01061, EC 1.2.1.12). Catalysed by glyceraldehyde 3-phosphate dehydrogenase (phosphorylating): 100370055.
7) 3-Phospho-D-glyceroyl phosphate <=> 3-Phospho-D-glycerate. ATP + 3-Phospho-D-glycerate <=> ADP + 3-Phospho-D-glyceroyl phosphate (R01512, EC 2.7.2.3). Catalysed by phosphoglycerate kinase: 100379021.
8) 3-Phospho-D-glycerate <=> 2-Phospho-D-glycerate. 2-Phospho-D-glycerate <=> 3-Phospho-D-glycerate (R01518, EC 5.4.2.12). Catalysed by 2,3-bisphosphoglycerate-independent phosphoglycerate mutase: 100374181.
9) 2-Phospho-D-glycerate <=> Phosphoenolpyruvate. 2-Phospho-D-glycerate <=> Phosphoenolpyruvate + H2O (R00658, EC 4.2.1.11). Catalysed by enolase 1/2/3: 100368035; enolase 4: 100377688.
10) Phosphoenolpyruvate => Pyruvate. ATP + Pyruvate <=> ADP + Phosphoenolpyruvate (R00200, EC 2.7.1.40). Catalysed by pyruvate kinase: 100376561.

[Gluconeogenesis, oxaloacetate => fructose-6P (module M00003, complete in this genome)]
1) Oxaloacetate => Phosphoenolpyruvate. GTP + Oxaloacetate <=> GDP + Phosphoenolpyruvate + CO2 (R00431, EC 4.1.1.32). Catalysed by phosphoenolpyruvate carboxykinase (GTP): 100374049. Alternatively: ITP + Oxaloacetate <=> IDP + Phosphoenolpyruvate + CO2 (R00726, EC 4.1.1.32). Catalysed by phosphoenolpyruvate carboxykinase (GTP): 100374049.
2) Phosphoenolpyruvate <=> 2-Phospho-D-glycerate. Reaction R00658 (100368035, 100377688), as in step 9 of module M00001.
3) 2-Phospho-D-glycerate <=> 3-Phospho-D-glycerate. Reaction R01518 (100374181), as in step 8 of module M00001.
4) 3-Phospho-D-glycerate <=> 3-Phospho-D-glyceroyl phosphate. Reaction R01512 (100379021), as in step 7 of module M00001.
5) 3-Phospho-D-glyceroyl phosphate <=> D-Glyceraldehyde 3-phosphate. Reaction R01061 (100370055), as in step 6 of module M00001.
6) D-Glyceraldehyde 3-phosphate <=> Glycerone phosphate. Reaction R01015 (tpi1), as in step 5 of module M00001.
7) Glycerone phosphate + D-Glyceraldehyde 3-phosphate <=> D-Fructose 1,6-bisphosphate. Reaction R01068 (100303507), as in step 4 of module M00001.
8) D-Fructose 1,6-bisphosphate => D-Fructose 6-phosphate. D-Fructose 1,6-bisphosphate + H2O <=> D-Fructose 6-phosphate + Orthophosphate (R00762, EC 3.1.3.11). Catalysed by fructose-1,6-bisphosphatase I: 100374411.

[Pyruvate oxidation, pyruvate => acetyl-CoA (module M00307, complete in this genome)]
1) Pyruvate + Thiamin diphosphate => 2-(alpha-Hydroxyethyl)thiamine diphosphate. Pyruvate + Thiamin diphosphate <=> 2-(alpha-Hydroxyethyl)thiamine diphosphate + CO2 (R00014, EC 1.2.4.1). Catalysed by pyruvate dehydrogenase E1 component subunit alpha: 100377167; pyruvate dehydrogenase E1 component subunit beta: Pdhb (100370872).
2) 2-(alpha-Hydroxyethyl)thiamine diphosphate + Enzyme N6-(lipoyl)lysine <=> [Dihydrolipoyllysine-residue acetyltransferase] S-acetyldihydrolipoyllysine + Thiamin diphosphate (R03270, EC 1.2.4.1). Catalysed by pyruvate dehydrogenase E1 component subunit alpha: 100377167; pyruvate dehydrogenase E1 component subunit beta: Pdhb.
3) [Dihydrolipoyllysine-residue acetyltransferase] S-acetyldihydrolipoyllysine <=> Acetyl-CoA + Enzyme N6-(dihydrolipoyl)lysine. Acetyl-CoA + Enzyme N6-(dihydrolipoyl)lysine <=> CoA + [Dihydrolipoyllysine-residue acetyltransferase] S-acetyldihydrolipoyllysine (R02569, EC 2.3.1.12). Catalysed by pyruvate dehydrogenase E2 component (dihydrolipoyllysine-residue acetyltransferase): 100376086.
  Alternative to steps 1-3: Pyruvate => Acetyl-CoA. Pyruvate + CoA + NAD+ <=> Acetyl-CoA + CO2 + NADH + H+ (R00209, EC 1.2.1.104). Catalysed by pyruvate dehydrogenase E1 component subunit alpha: 100377167; pyruvate dehydrogenase E1 component subunit beta: Pdhb; dihydrolipoyl dehydrogenase: 100375492; pyruvate dehydrogenase E2 component (dihydrolipoyllysine-residue acetyltransferase): 100376086.
4) Enzyme N6-(dihydrolipoyl)lysine <=> Enzyme N6-(lipoyl)lysine. Enzyme N6-(dihydrolipoyl)lysine + NAD+ <=> Enzyme N6-(lipoyl)lysine + NADH + H+ (R07618, EC 1.8.1.4). Catalysed by dihydrolipoyl dehydrogenase: 100375492.

[Further reactions]
  alpha-D-Glucose <=> beta-D-Glucose (R01602, EC 5.1.3.3). Catalysed by aldose 1-epimerase: 100376460.
  beta-D-Glucose => beta-D-Glucose 6-phosphate. ATP + beta-D-Glucose <=> ADP + beta-D-Glucose 6-phosphate (R01600, EC 2.7.1.1). Catalysed by hexokinase: 100367443, 100376318, 102807062.
  beta-D-Glucose <=> beta-D-Glucose 6-phosphate. beta-D-Glucose + ADP <=> beta-D-Glucose 6-phosphate + AMP (R09086, EC 2.7.1.147). Catalysed by ADP-dependent glucokinase: 100369409, 100378667.
  alpha-D-Glucose 6-phosphate => alpha-D-Glucose. alpha-D-Glucose 6-phosphate + H2O <=> alpha-D-Glucose + Orthophosphate (R01788, EC 3.1.3.9). Catalysed by glucose-6-phosphatase: 100376431.
  alpha-D-Glucose 6-phosphate <=> beta-D-Glucose 6-phosphate (R02739, EC 5.3.1.9). Catalysed by glucose-6-phosphate isomerase: 100366799.
  alpha-D-Glucose 6-phosphate <=> beta-D-Fructose 6-phosphate (R02740, EC 5.3.1.9). Catalysed by glucose-6-phosphate isomerase: 100366799.
  2,3-Bisphospho-D-glycerate => 2-Phospho-D-glycerate. 2,3-Bisphospho-D-glycerate + H2O <=> 2-Phospho-D-glycerate + Orthophosphate (R09532, EC 3.1.3.80). Catalysed by multiple inositol-polyphosphate phosphatase / 2,3-bisphosphoglycerate 3-phosphatase: 100376334, 102806176.
  Acetate => Acetyl-CoA. ATP + Acetate + CoA <=> AMP + Diphosphate + Acetyl-CoA (R00235, EC 6.2.1.1). Catalysed by acetyl-CoA synthetase: 100373834, 100378537.
  Acetaldehyde <=> Acetate. Acetaldehyde + NAD+ + H2O <=> Acetate + NADH + H+ (R00710, EC 1.2.1.3). Catalysed by aldehyde dehydrogenase (NAD+): 100367555, 100373465, 100375876, 100377174; aldehyde dehydrogenase family 9 member A1: 100373270; aldehyde dehydrogenase family 7 member A1: 100370075.
  (S)-Lactate <=> Pyruvate. (S)-Lactate + NAD+ <=> Pyruvate + NADH + H+ (R00703, EC 1.1.1.27). Catalysed by L-lactate dehydrogenase: 100371086, 100372507.
  Ethanol <=> Acetaldehyde. Ethanol + NADP+ <=> Acetaldehyde + NADPH + H+ (R00746, EC 1.1.1.2). Catalysed by alcohol dehydrogenase (NADP+): 100379040, 102808367.
  Ethanol <=> Acetaldehyde. Ethanol + NAD+ <=> Acetaldehyde + NADH + H+ (R00754, EC 1.1.1.1). Catalysed by S-(hydroxymethyl)glutathione dehydrogenase / alcohol dehydrogenase: 100374330; alcohol dehydrogenase, propanol-preferring: 102802313.
  D-Glucose 1-phosphate <=> alpha-D-Glucose 6-phosphate (R00959, EC 5.4.2.2). Catalysed by phosphoglucomutase: PGM1 (100367965).

[Other genes on the map]
  102802337: pyruvate dehydrogenase protein X component-like [K13997]

[Modules complete in this genome]
  Glycolysis, core module involving three-carbon compounds (M00002)
  Gluconeogenesis, oxaloacetate => fructose-6P (M00003)
  Glycolysis (Embden-Meyerhof pathway), glucose => pyruvate (M00001)
  Pyruvate oxidation, pyruvate => acetyl-CoA (M00307)
